Organism: Chitinimonas taiwanensis DSM 18899. Proteins placed by automatic annotation (unreviewed entries).

Sub-pathway: IMP from 5-formamido-1-(5-phospho-D-ribosyl)imidazole-4-carboxamide
Step 1 of 1: IMP cyclohydrolase (EC 3.5.4.10); phosphoribosylaminoimidazolecarboxamide formyltransferase (EC 2.1.2.3). Genes: purH (SAMN02745887_00280, A0A1K2H5L9)
  IMP + H2O = 5-formamido-1-(5-phospho-D-ribosyl)imidazole-4-carboxamide [RHEA:18445]
  (6R)-10-formyltetrahydrofolate + 5-amino-1-(5-phospho-beta-D-ribosyl)imidazole-4-carboxamide = 5-formamido-1-(5-phospho-D-ribosyl)imidazole-4-carboxamide + (6S)-5,6,7,8-tetrahydrofolate [RHEA:22192]

Sub-pathway: N(1)-(5-phospho-D-ribosyl)glycinamide from 5-phospho-alpha-D-ribose 1-diphosphate
Step 1 of 2: amidophosphoribosyltransferase (EC 2.4.2.14). Genes: purF (SAMN02745887_01482, A0A1K2HE99)
  5-phospho-beta-D-ribosylamine + L-glutamate + diphosphate = 5-phospho-alpha-D-ribose 1-diphosphate + L-glutamine + H2O [RHEA:14905]
Step 2 of 2: phosphoribosylamine--glycine ligase (EC 6.3.4.13). Genes: purD (SAMN02745887_00281, A0A1K2H4T3)
  5-phospho-beta-D-ribosylamine + glycine + ATP = N(1)-(5-phospho-beta-D-ribosyl)glycinamide + ADP + phosphate + H(+) [RHEA:17453]

Sub-pathway: N(2)-formyl-N(1)-(5-phospho-D-ribosyl)glycinamide from N(1)-(5-phospho-D-ribosyl)glycinamide (10-formyl THF route)
Step 1 of 1: phosphoribosylglycinamide formyltransferase 1 (EC 2.1.2.2). Genes: purN (SAMN02745887_02218, A0A1K2HJX6)
  N(1)-(5-phospho-beta-D-ribosyl)glycinamide + (6R)-10-formyltetrahydrofolate = N(2)-formyl-N(1)-(5-phospho-beta-D-ribosyl)glycinamide + (6S)-5,6,7,8-tetrahydrofolate + H(+) [RHEA:15053]

Sub-pathway: N(2)-formyl-N(1)-(5-phospho-D-ribosyl)glycinamide from N(1)-(5-phospho-D-ribosyl)glycinamide (formate route)
Step 1 of 1: phosphoribosylglycinamide formyltransferase 2 (EC 6.3.1.21). Genes: purT (SAMN02745887_00277, A0A1K2H4S5)
  N(1)-(5-phospho-beta-D-ribosyl)glycinamide + formate + ATP = N(2)-formyl-N(1)-(5-phospho-beta-D-ribosyl)glycinamide + ADP + phosphate + H(+) [RHEA:24829]

Sub-pathway: 5-amino-1-(5-phospho-D-ribosyl)imidazole from N(2)-formyl-N(1)-(5-phospho-D-ribosyl)glycinamide
Step 1 of 2: phosphoribosylformylglycinamidine synthase (EC 6.3.5.3). Genes: purL (SAMN02745887_03689, A0A1K2HTA6)
  N(2)-formyl-N(1)-(5-phospho-beta-D-ribosyl)glycinamide + L-glutamine + ATP + H2O = 2-formamido-N(1)-(5-O-phospho-beta-D-ribosyl)acetamidine + L-glutamate + ADP + phosphate + H(+) [RHEA:17129]
Step 2 of 2: phosphoribosylformylglycinamidine cyclo-ligase (EC 6.3.3.1). Genes: purM (SAMN02745887_02217, A0A1K2HJQ3)
  2-formamido-N(1)-(5-O-phospho-beta-D-ribosyl)acetamidine + ATP = 5-amino-1-(5-phospho-beta-D-ribosyl)imidazole + ADP + phosphate + H(+) [RHEA:23032]

Sub-pathway: 5-amino-1-(5-phospho-D-ribosyl)imidazole-4-carboxylate from 5-amino-1-(5-phospho-D-ribosyl)imidazole (N5-CAIR route)
Step 1 of 2: 5-(carboxyamino)imidazole ribonucleotide synthase (EC 6.3.4.18). Genes: purK (SAMN02745887_00175, A0A1K2H5B1)
  5-amino-1-(5-phospho-beta-D-ribosyl)imidazole + hydrogencarbonate + ATP = 5-carboxyamino-1-(5-phospho-D-ribosyl)imidazole + ADP + phosphate + 2 H(+) [RHEA:19317]
Step 2 of 2: 5-(carboxyamino)imidazole ribonucleotide mutase (EC 5.4.99.18). Genes: purE (SAMN02745887_00176, A0A1K2H3U7)
  5-carboxyamino-1-(5-phospho-D-ribosyl)imidazole + H(+) = 5-amino-1-(5-phospho-D-ribosyl)imidazole-4-carboxylate [RHEA:13193]

Sub-pathway: 5-amino-1-(5-phospho-D-ribosyl)imidazole-4-carboxamide from 5-amino-1-(5-phospho-D-ribosyl)imidazole-4-carboxylate
Step 1 of 2: phosphoribosylaminoimidazolesuccinocarboxamide synthase (EC 6.3.2.6). Genes: purC (SAMN02745887_00174, A0A1K2H3Z0)
  5-amino-1-(5-phospho-D-ribosyl)imidazole-4-carboxylate + L-aspartate + ATP = (2S)-2-[5-amino-1-(5-phospho-beta-D-ribosyl)imidazole-4-carboxamido]succinate + ADP + phosphate + 2 H(+) [RHEA:22628]
Step 2 of 2: adenylosuccinate lyase (EC 4.3.2.2). Genes: SAMN02745887_01324 (A0A1K2HDI4)
  (2S)-2-[5-amino-1-(5-phospho-beta-D-ribosyl)imidazole-4-carboxamido]succinate = 5-amino-1-(5-phospho-beta-D-ribosyl)imidazole-4-carboxamide + fumarate [RHEA:23920]
  N(6)-(1,2-dicarboxyethyl)-AMP = fumarate + AMP [RHEA:16853]

Sub-pathway: formate from 10-formyl-5,6,7,8-tetrahydrofolate
Step 1 of 1: formyltetrahydrofolate deformylase (EC 3.5.1.10). Genes: purU (SAMN02745887_03296, A0A1K2HRT1)
  (6R)-10-formyltetrahydrofolate + H2O = (6S)-5,6,7,8-tetrahydrofolate + formate + H(+) [RHEA:19833]

Pathway: IMP biosynthesis via de novo pathway (purine metabolism) in Chitinimonas taiwanensis DSM 18899.
